L-methionine biosynthesis via salvage pathway in Penicillium polonicum

Class: Amino-acid biosynthesis. Proteins placed by automatic annotation (unreviewed entries).

Sub-pathway: S-methyl-5-thio-alpha-D-ribose 1-phosphate from S-methyl-5'-thioadenosine (phosphorylase route)
Step 1 of 1: S-methyl-5'-thioadenosine phosphorylase (EC 2.4.2.28). Genes: PENPOL_c015G09499 (A0A1V6NAG2)
  S-methyl-5'-thioadenosine + phosphate = 5-(methylsulfanyl)-alpha-D-ribose 1-phosphate + adenine [RHEA:11852]

Sub-pathway: L-methionine from S-methyl-5-thio-alpha-D-ribose 1-phosphate
Step 5 of 6: acireductone dioxygenase (Fe(2+)-requiring) (EC 1.13.11.54); acireductone dioxygenase (Ni(2+)-requiring) (EC 1.13.11.53). Genes: ADI1 (PENPOL_c016G03223, A0A1V6NAF2)
  1,2-dihydroxy-5-(methylsulfanyl)pent-1-en-3-one + O2 = 4-methylsulfanyl-2-oxobutanoate + formate + 2 H(+) [RHEA:24504]
  1,2-dihydroxy-5-(methylsulfanyl)pent-1-en-3-one + O2 = 3-(methylsulfanyl)propanoate + CO + formate + 2 H(+) [RHEA:14161]
